Pathway: Fatty acid elongation - Oncorhynchus keta (chum salmon)
KEGG pathway oke00062
Organism: Oncorhynchus keta (chum salmon) (Eukaryotes > Animals > Fishes > other Teleostei)
Genes are placed on KEGG's reference pathway by orthology. The organism may not use every step.
Class: Metabolism > Lipid metabolism

Fatty acid elongation in mitochondria (module M00085, complete in this genome)
Step 1: Acyl-CoA + Acetyl-CoA => 3-Oxoacyl-CoA. Acyl-CoA + Acetyl-CoA <=> CoA + 3-Oxoacyl-CoA (R00391, EC 2.3.1.16). Catalysed by acetyl-CoA acyltransferase 2: 118393337, 118371612; acetyl-CoA acyltransferase: hadhb (118378232).
Step 2: 3-Oxoacyl-CoA <=> (3S)-3-Hydroxyacyl-CoA. (3S)-3-Hydroxyacyl-CoA + NAD+ <=> 3-Oxoacyl-CoA + NADH + H+ (R01778, EC 1.1.1.211, 1.1.1.35). Catalysed by 3-hydroxyacyl-CoA dehydrogenase: hadh (118373434); enoyl-CoA hydratase / long-chain 3-hydroxyacyl-CoA dehydrogenase: hadhab (118362866), 118378687.
Step 3: (3S)-3-Hydroxyacyl-CoA <=> trans-2,3-Dehydroacyl-CoA. (3S)-3-Hydroxyacyl-CoA <=> trans-2,3-Dehydroacyl-CoA + H2O (R02685, EC 4.2.1.17). Catalysed by enoyl-CoA hydratase: echs1 (118369454); enoyl-CoA hydratase / long-chain 3-hydroxyacyl-CoA dehydrogenase: hadhab, 118378687.
Step 4: trans-2,3-Dehydroacyl-CoA => Acyl-CoA. Acyl-CoA + NADP+ <=> trans-2,3-Dehydroacyl-CoA + NADPH + H+ (R07162, EC 1.3.1.38). Catalysed by mitochondrial enoyl-[acyl-carrier protein] reductase / trans-2-enoyl-CoA reductase: 118386838, 118364260, mecr (118367335).
Step 5: From the substrate of step 1: Butanoyl-CoA + Acetyl-CoA => 3-Oxohexanoyl-CoA. Acetyl-CoA + Butanoyl-CoA <=> CoA + 3-Oxohexanoyl-CoA (R01177, EC 2.3.1.16). Catalysed by acetyl-CoA acyltransferase 2: 118393337, 118371612; acetyl-CoA acyltransferase: hadhb.
Step 6: 3-Oxohexanoyl-CoA <=> (S)-Hydroxyhexanoyl-CoA. (S)-Hydroxyhexanoyl-CoA + NAD+ <=> 3-Oxohexanoyl-CoA + NADH + H+ (R04748, EC 1.1.1.211, 1.1.1.35). Catalysed by 3-hydroxyacyl-CoA dehydrogenase: hadh; enoyl-CoA hydratase / long-chain 3-hydroxyacyl-CoA dehydrogenase: hadhab, 118378687.
Step 7: (S)-Hydroxyhexanoyl-CoA <=> trans-Hex-2-enoyl-CoA. (S)-Hydroxyhexanoyl-CoA <=> trans-Hex-2-enoyl-CoA + H2O (R04749, EC 4.2.1.17). Catalysed by enoyl-CoA hydratase: echs1; enoyl-CoA hydratase / long-chain 3-hydroxyacyl-CoA dehydrogenase: hadhab, 118378687.
Step 8: trans-Hex-2-enoyl-CoA => Hexanoyl-CoA. trans-Hex-2-enoyl-CoA + NADPH + H+ <=> Hexanoyl-CoA + NADP+ (R06985, EC 1.3.1.38). Catalysed by mitochondrial enoyl-[acyl-carrier protein] reductase / trans-2-enoyl-CoA reductase: 118386838, 118364260, mecr.
Step 9: Hexanoyl-CoA + Acetyl-CoA => 3-Oxooctanoyl-CoA. Hexanoyl-CoA + Acetyl-CoA <=> CoA + 3-Oxooctanoyl-CoA (R04747, EC 2.3.1.16). Catalysed by acetyl-CoA acyltransferase 2: 118393337, 118371612; acetyl-CoA acyltransferase: hadhb.
Step 10: 3-Oxooctanoyl-CoA <=> (S)-3-Hydroxyoctanoyl-CoA. (S)-3-Hydroxyoctanoyl-CoA + NAD+ <=> 3-Oxooctanoyl-CoA + NADH + H+ (R04745, EC 1.1.1.211, 1.1.1.35). Catalysed by 3-hydroxyacyl-CoA dehydrogenase: hadh; enoyl-CoA hydratase / long-chain 3-hydroxyacyl-CoA dehydrogenase: hadhab, 118378687.
Step 11: (S)-3-Hydroxyoctanoyl-CoA <=> trans-Oct-2-enoyl-CoA. (S)-3-Hydroxyoctanoyl-CoA <=> trans-Oct-2-enoyl-CoA + H2O (R04746, EC 4.2.1.17). Catalysed by enoyl-CoA hydratase: echs1; enoyl-CoA hydratase / long-chain 3-hydroxyacyl-CoA dehydrogenase: hadhab, 118378687.
Step 12: trans-Oct-2-enoyl-CoA => Octanoyl-CoA. Octanoyl-CoA + NADP+ <=> trans-Oct-2-enoyl-CoA + NADPH + H+ (R03776, EC 1.3.1.38). Catalysed by mitochondrial enoyl-[acyl-carrier protein] reductase / trans-2-enoyl-CoA reductase: 118386838, 118364260, mecr.
Step 13: Octanoyl-CoA + Acetyl-CoA => 3-Oxodecanoyl-CoA. Octanoyl-CoA + Acetyl-CoA <=> CoA + 3-Oxodecanoyl-CoA (R03778, EC 2.3.1.16). Catalysed by acetyl-CoA acyltransferase 2: 118393337, 118371612; acetyl-CoA acyltransferase: hadhb.
Step 14: 3-Oxodecanoyl-CoA <=> (S)-Hydroxydecanoyl-CoA. (S)-Hydroxydecanoyl-CoA + NAD+ <=> 3-Oxodecanoyl-CoA + NADH + H+ (R04743, EC 1.1.1.211, 1.1.1.35). Catalysed by 3-hydroxyacyl-CoA dehydrogenase: hadh; enoyl-CoA hydratase / long-chain 3-hydroxyacyl-CoA dehydrogenase: hadhab, 118378687.
Step 15: (S)-Hydroxydecanoyl-CoA <=> trans-Dec-2-enoyl-CoA. (S)-Hydroxydecanoyl-CoA <=> trans-Dec-2-enoyl-CoA + H2O (R04744, EC 4.2.1.17). Catalysed by enoyl-CoA hydratase: echs1; enoyl-CoA hydratase / long-chain 3-hydroxyacyl-CoA dehydrogenase: hadhab, 118378687.
Step 16: trans-Dec-2-enoyl-CoA => Decanoyl-CoA. Decanoyl-CoA + NADP+ <=> trans-Dec-2-enoyl-CoA + NADPH + H+ (R04753, EC 1.3.1.38). Catalysed by mitochondrial enoyl-[acyl-carrier protein] reductase / trans-2-enoyl-CoA reductase: 118386838, 118364260, mecr.
Step 17: Decanoyl-CoA + Acetyl-CoA => 3-Oxododecanoyl-CoA. Decanoyl-CoA + Acetyl-CoA <=> CoA + 3-Oxododecanoyl-CoA (R04742, EC 2.3.1.16). Catalysed by acetyl-CoA acyltransferase 2: 118393337, 118371612; acetyl-CoA acyltransferase: hadhb.
Step 18: 3-Oxododecanoyl-CoA <=> (S)-3-Hydroxydodecanoyl-CoA. (S)-3-Hydroxydodecanoyl-CoA + NAD+ <=> 3-Oxododecanoyl-CoA + NADH + H+ (R04741, EC 1.1.1.211, 1.1.1.35). Catalysed by 3-hydroxyacyl-CoA dehydrogenase: hadh; enoyl-CoA hydratase / long-chain 3-hydroxyacyl-CoA dehydrogenase: hadhab, 118378687.
Step 19: (S)-3-Hydroxydodecanoyl-CoA <=> 2-trans-Dodecenoyl-CoA. (S)-3-Hydroxydodecanoyl-CoA <=> 2-trans-Dodecenoyl-CoA + H2O (R04170, EC 4.2.1.17). Catalysed by enoyl-CoA hydratase: echs1; enoyl-CoA hydratase / long-chain 3-hydroxyacyl-CoA dehydrogenase: hadhab, 118378687.
Step 20: 2-trans-Dodecenoyl-CoA => Lauroyl-CoA. Lauroyl-CoA + NADP+ <=> 2-trans-Dodecenoyl-CoA + NADPH + H+ (R03856, EC 1.3.1.38). Catalysed by mitochondrial enoyl-[acyl-carrier protein] reductase / trans-2-enoyl-CoA reductase: 118386838, 118364260, mecr.
Step 21: Lauroyl-CoA + Acetyl-CoA => 3-Oxotetradecanoyl-CoA. Lauroyl-CoA + Acetyl-CoA <=> CoA + 3-Oxotetradecanoyl-CoA (R03858, EC 2.3.1.16). Catalysed by acetyl-CoA acyltransferase 2: 118393337, 118371612; acetyl-CoA acyltransferase: hadhb.
Step 22: 3-Oxotetradecanoyl-CoA <=> (S)-3-Hydroxytetradecanoyl-CoA. (S)-3-Hydroxytetradecanoyl-CoA + NAD+ <=> 3-Oxotetradecanoyl-CoA + NADH (R04739, EC 1.1.1.211, 1.1.1.35). Catalysed by 3-hydroxyacyl-CoA dehydrogenase: hadh; enoyl-CoA hydratase / long-chain 3-hydroxyacyl-CoA dehydrogenase: hadhab, 118378687.
Step 23: (S)-3-Hydroxytetradecanoyl-CoA <=> trans-Tetradec-2-enoyl-CoA. (S)-3-Hydroxytetradecanoyl-CoA <=> trans-Tetradec-2-enoyl-CoA + H2O (R04740, EC 4.2.1.17). Catalysed by enoyl-CoA hydratase: echs1; enoyl-CoA hydratase / long-chain 3-hydroxyacyl-CoA dehydrogenase: hadhab, 118378687.
Step 24: trans-Tetradec-2-enoyl-CoA => Tetradecanoyl-CoA. Tetradecanoyl-CoA + NADP+ <=> trans-Tetradec-2-enoyl-CoA + NADPH + H+ (R03989, EC 1.3.1.38). Catalysed by mitochondrial enoyl-[acyl-carrier protein] reductase / trans-2-enoyl-CoA reductase: 118386838, 118364260, mecr.
Step 25: Tetradecanoyl-CoA + Acetyl-CoA => 3-Oxopalmitoyl-CoA. Tetradecanoyl-CoA + Acetyl-CoA <=> CoA + 3-Oxopalmitoyl-CoA (R03991, EC 2.3.1.16). Catalysed by acetyl-CoA acyltransferase 2: 118393337, 118371612; acetyl-CoA acyltransferase: hadhb.
Step 26: 3-Oxopalmitoyl-CoA <=> (S)-3-Hydroxyhexadecanoyl-CoA. (S)-3-Hydroxyhexadecanoyl-CoA + NAD+ <=> 3-Oxopalmitoyl-CoA + NADH + H+ (R04737, EC 1.1.1.211, 1.1.1.35). Catalysed by 3-hydroxyacyl-CoA dehydrogenase: hadh; enoyl-CoA hydratase / long-chain 3-hydroxyacyl-CoA dehydrogenase: hadhab, 118378687.
Step 27: (S)-3-Hydroxyhexadecanoyl-CoA <=> trans-Hexadec-2-enoyl-CoA. (S)-3-Hydroxyhexadecanoyl-CoA <=> trans-Hexadec-2-enoyl-CoA + H2O (R04738, EC 4.2.1.17). Catalysed by enoyl-CoA hydratase: echs1; enoyl-CoA hydratase / long-chain 3-hydroxyacyl-CoA dehydrogenase: hadhab, 118378687.
Step 28: trans-Hexadec-2-enoyl-CoA => Palmitoyl-CoA. Palmitoyl-CoA + NADP+ <=> trans-Hexadec-2-enoyl-CoA + NADPH + H+ (R01278, EC 1.3.1.38). Catalysed by mitochondrial enoyl-[acyl-carrier protein] reductase / trans-2-enoyl-CoA reductase: 118386838, 118364260, mecr.

Further reactions
  Palmitoyl-CoA => Hexadecanoic acid. Palmitoyl-CoA + H2O <=> CoA + Hexadecanoic acid (R01274, EC 3.1.2.2, 3.1.2.22). Catalysed by acyl-coenzyme A thioesterase 1/2/4: 118365574, 118378859, 118359318; palmitoyl-protein thioesterase: 118398261, 118398309, 118399149, 118399244, 118367408; acyl-coenzyme A thioesterase 7: acot7 (118361244).
  Malonyl-CoA + Very-long-chain acyl-CoA => Very-long-chain 3-oxoacyl-CoA. Very-long-chain acyl-CoA + Malonyl-CoA <=> Very-long-chain 3-oxoacyl-CoA + CO2 + CoA (R10825, EC 2.3.1.199). Catalysed by elongation of very long chain fatty acids protein 6: 118363587, 118357676, 118366565, elovl6 (118379411), elovl6l (118401011); elongation of very long chain fatty acids protein 2: 118361200; elongation of very long chain fatty acids protein 5: elovl5 (118402760), 118398342; elongation of very long chain fatty acids protein 1: elovl1b (118401538), 118402038, 118394732, 118387370; elongation of very long chain fatty acids protein 4: 118401540, elovl8a (118401686), elovl8b (118387211), 118386999, 118398563; elongation of very long chain fatty acids protein 7: 118393450, 118387271, 118358518.
  Very-long-chain 3-oxoacyl-CoA => Very-long-chain (3R)-3-hydroxyacyl-CoA. Very-long-chain (3R)-3-hydroxyacyl-CoA + NADP+ <=> Very-long-chain 3-oxoacyl-CoA + NADPH + H+ (R10826, EC 1.1.1.330). Catalysed by 17beta-estradiol 17-dehydrogenase / very-long-chain 3-oxoacyl-CoA reductase: 118358791, 118390152, 118372963, hsd17b12a (118396402).
  Very-long-chain (3R)-3-hydroxyacyl-CoA => Very-long-chain trans-2,3-dehydroacyl-CoA. Very-long-chain (3R)-3-hydroxyacyl-CoA <=> Very-long-chain trans-2,3-dehydroacyl-CoA + H2O (R10827, EC 4.2.1.134). Catalysed by very-long-chain (3R)-3-hydroxyacyl-CoA dehydratase: hacd4 (118368746), 127927382, 118359387, 118361507, 118371679, 118373698, 118370579, 118366916.
  Very-long-chain trans-2,3-dehydroacyl-CoA => Long-chain acyl-CoA. Very-long-chain acyl-CoA + NADP+ <=> Very-long-chain trans-2,3-dehydroacyl-CoA + NADPH + H+ (R10828, EC 1.3.1.93). Catalysed by very-long-chain enoyl-CoA reductase: 127925082, tecrl2a (118360507), tecra (118374455), 118369567, 118377042, 127919328, 118402468.
  Long-chain acyl-CoA => Long-chain fatty acid. Long-chain acyl-CoA + H2O <=> Long-chain fatty acid + CoA (R09450, EC 3.1.2.2). Catalysed by acyl-coenzyme A thioesterase 1/2/4: 118365574, 118378859, 118359318; acyl-coenzyme A thioesterase THEM4: 118383136; acyl-coenzyme A thioesterase 7: acot7.

Compounds on the reference map, across all species
Acetyl-CoA; Acyl-CoA; Malonyl-CoA; Butanoyl-CoA; Palmitoyl-CoA; Fatty acid; Hexadecanoic acid; 3-Oxoacyl-CoA; 2,3-Dehydroacyl-CoA; Long-chain fatty acid; (3S)-3-Hydroxyacyl-CoA; trans-2,3-Dehydroacyl-CoA; Lauroyl-CoA; Octanoyl-CoA; Tetradecanoyl-CoA; Long-chain acyl-CoA; 2-trans-Dodecenoyl-CoA; (S)-3-Hydroxyhexadecanoyl-CoA; 3-Oxopalmitoyl-CoA; (S)-3-Hydroxytetradecanoyl-CoA; 3-Oxotetradecanoyl-CoA; (S)-3-Hydroxydodecanoyl-CoA; 3-Oxododecanoyl-CoA; (S)-Hydroxydecanoyl-CoA; 3-Oxodecanoyl-CoA; (S)-3-Hydroxyoctanoyl-CoA; 3-Oxooctanoyl-CoA; (S)-Hydroxyhexanoyl-CoA; 3-Oxohexanoyl-CoA; Hexanoyl-CoA; trans-Hex-2-enoyl-CoA; trans-Hexadec-2-enoyl-CoA; trans-Tetradec-2-enoyl-CoA; Decanoyl-CoA; trans-Dec-2-enoyl-CoA; trans-Oct-2-enoyl-CoA; Very-long-chain acyl-CoA; Very-long-chain 3-oxoacyl-CoA; Very-long-chain (3R)-3-hydroxyacyl-CoA; Very-long-chain trans-2,3-dehydroacyl-CoA

Modules complete in this genome
  Fatty acid elongation in endoplasmic reticulum (M00415)
  Fatty acid elongation in mitochondria (M00085)

Related pathways
  Fatty acid degradation
